A KEGG organism pathway
Organism: Streptomyces rochei (Prokaryotes > Bacteria > Actinomycetota > Streptomyces)
Projected from a reference pathway through KEGG orthologs, so not all of it need apply to this organism.

Reactions
* UDP-glucose => UDP-glucuronate. UDP-glucose + H2O + 2 NAD+ <=> UDP-glucuronate + 2 NADH + 2 H+ (R00286, EC 1.1.1.22). Catalysed by UDPglucose 6-dehydrogenase: SRO_4438.
* L-Ribulose 5-phosphate <=> D-Xylulose 5-phosphate (R05850, EC 5.1.3.4). Catalysed by L-ribulose-5-phosphate 4-epimerase: SRO_0388.
* D-Glucuronolactone <=> D-Glucarate. D-Glucuronolactone + NAD+ + 2 H2O <=> D-Glucarate + NADH + H+ (R02957, EC 1.2.1.3). Catalysed by aldehyde dehydrogenase (NAD+): SRO_2848, SRO_3341, SRO_5126, SRO_5762.
* D-Glucarate <=> 5-Dehydro-4-deoxy-D-glucarate. D-Glucarate <=> 5-Dehydro-4-deoxy-D-glucarate + H2O (R02752, EC 4.2.1.40). Catalysed by glucarate dehydratase: SRO_7084.
* 5-Dehydro-4-deoxy-D-glucarate <=> 2,5-Dioxopentanoate. 5-Dehydro-4-deoxy-D-glucarate <=> 2,5-Dioxopentanoate + H2O + CO2 (R02279, EC 4.2.1.41). Catalysed by 5-dehydro-4-deoxyglucarate dehydratase: SRO_7083.
* 2,5-Dioxopentanoate <=> 2-Oxoglutarate. 2,5-Dioxopentanoate + NADP+ + H2O <=> 2-Oxoglutarate + NADPH + H+ (R00264, EC 1.2.1.3). Catalysed by aldehyde dehydrogenase (NAD+): SRO_2848, SRO_3341, SRO_5126, SRO_5762.
* D-Glucarate <=> 2-Dehydro-3-deoxy-D-glucarate. D-Glucarate <=> 2-Dehydro-3-deoxy-D-glucarate + H2O (R08056, EC 4.2.1.40). Catalysed by glucarate dehydratase: SRO_7084.
* D-Galacturonate => D-Galactaro-1,5-lactone. D-Galacturonate + NAD+ <=> D-Galactaro-1,5-lactone + NADH + H+ (R10841, EC 1.1.1.203). Catalysed by uronate dehydrogenase: SRO_7082.

The pathway described above: Ascorbate and aldarate metabolism - Streptomyces rochei
KEGG pathway srj00053
Class: Metabolism > Carbohydrate metabolism
